# Klhl1
Organism: Mus musculus (translated from human by orthology)
Evidence: text mining, prediction, high-throughput screens or automatic expansion of pathway diagrams; not curated as such by hand
Identifier: Q9JI74
Protein name: Kelch-like protein 1

Text-mined or predicted regulation:
1. Pitx3 (Pituitary homeobox 3) induces transcription of Klhl1 [GEREDB; PMID 19515692]
2. Transcription factors without a cited paper, each regulates transcription of Klhl1: Ctcf, Egr1, Foxa1, Gata2, Gata3, Hnf4a, Stat1, Tal1, Tfap2c [PAZAR, DoRothEA confidence D]